PlantSEED subsystem: Phosphatidylglycerol biosynthesis

Organism: Medicago truncatula. PlantSEED functional roles with their genes and reactions; genes were assigned by protein similarity to curated Arabidopsis enzymes.

Glycerol-3-phosphate dehydrogenase [NAD+] (EC 1.1.1.8)
  genes: Medtr5g067640.1, Medtr7g090970.1, Medtr4g043650.1, Medtr7g032630.1, Medtr6g021915.1
  NAD + Glycerol-3-phosphate <=> NADH + H+ + Glycerone-phosphate
Glycerol-3-phosphate acyltransferase (EC 2.3.1.15)
  genes: Medtr4g127910.1, Medtr2g438210.1, Medtr1g086650.1, Medtr5g061520.1, Medtr5g091660.1, Medtr3g448430.1, Medtr3g048330.1, Medtr5g029230.1
  Glycerol-3-phosphate + Acyl-[acyl-carrier protein] <=> ACP + ACYL-SN-GLYCEROL-3P
  Glycerol-3-phosphate + Palmitoyl-CoA <=> CoA + 1-Palmitoylglycerol 3-phosphate
  Glycerol-3-phosphate + strcoa <=> CoA + 1-octadecanoyl-sn-glycerol 3-phosphate
1-acyl-sn-glycerol-3-phosphate acyltransferase (EC 2.3.1.51)
  genes: Medtr3g113160.1, Medtr1g023340.1, Medtr2g097980.1, Medtr1g052685.1, Medtr7g092280.1, Medtr1g021925.2, Medtr4g069140.1, Medtr7g104580.2, Medtr1g022005.2, Medtr5g043620.1, Medtr8g072400.1
  Acyl-[acyl-carrier protein] + ACYL-SN-GLYCEROL-3P <=> ACP + L-PHOSPHATIDATE
  Palmitoyl-CoA + 1-Palmitoylglycerol 3-phosphate <=> CoA + dipalmitoyl phosphatidate
Phosphatidate cytidylyltransferase (EC 2.7.7.41)
  genes: Medtr3g466380.1, Medtr5g093840.1, Medtr2g025550.1
  CTP + H+ + dipalmitoyl phosphatidate <=> PPi + CDP-1,2-dipalmitoylglycerol
  CTP + H+ + 1,2-(9Z-octadecenoyl)-sn-glycero-3-phosphate <=> PPi + CDP-1,2-dioctadecenoylglycerol
CDP-diacylglycerol--glycerol-3-phosphate 3-phosphatidyltransferase (EC 2.7.8.5)
  genes: Medtr7g005530.2, Medtr1g116280.1
  Glycerol-3-phosphate + CDP-1,2-dipalmitoylglycerol <=> CMP + H+ + 1,2-dipalmitoyl-phosphatidylglycerol-phosphate
  Glycerol-3-phosphate + CDP-1-18:1(9Z)-2-16:0-glycerol <=> CMP + H+ + phosphatidylglycerophosphate (1-18:1(9Z), 2-16:1)

Class: Lipids

MetaCyc pathways covered: CDP-diacylglycerol biosynthesis I; CDP-diacylglycerol biosynthesis II; phosphatidylglycerol biosynthesis I (plastidic); phosphatidylglycerol biosynthesis II (non-plastidic)